# Synpo2l
Organism: Mus musculus (translated from human by orthology)
Identifier: B2RQK7

Regulation collected from pathway and interaction resources:
1. Ar (Androgen receptor) regulates transcription of Synpo2l [HTRIdb; PMID 20610535]